Reactions with no subsystem in Schizosaccharomyces pombe (part 18 of 20)
Subsystem of ecModel_batch_curated (Yeast-Species-GEMs, ec_Schizosaccharomyces_pombe_GEM), a genome-scale metabolic model of Schizosaccharomyces pombe. It holds 3791 reactions and 848 genes.

3357. 1-phosphatidyl-1D-myo-inositol (1-16:1, 2-18:1) transport, ER membrane-nucleus (reversible) (r_3934_REV)
   1-phosphatidyl-1D-myo-inositol (1-16:1, 2-18:1) [nucleus] => 1-phosphatidyl-1D-myo-inositol (1-16:1, 2-18:1) [endoplasmic reticulum membrane]

3358. 1-phosphatidyl-1D-myo-inositol (1-16:1, 2-18:1) transport, cytoplasm-ER membrane (reversible) (r_3567_REV)
   1-phosphatidyl-1D-myo-inositol (1-16:1, 2-18:1) [endoplasmic reticulum membrane] => 1-phosphatidyl-1D-myo-inositol (1-16:1, 2-18:1) [cytoplasm]

3359. 1-phosphatidyl-1D-myo-inositol (1-18:1, 2-18:1) transport, cytoplasm-ER membrane (r_3569)
   1-phosphatidyl-1D-myo-inositol (1-18:1, 2-18:1) [cytoplasm] => 1-phosphatidyl-1D-myo-inositol (1-18:1, 2-18:1) [endoplasmic reticulum membrane]

3360. 1-phosphatidyl-1D-myo-inositol (1-18:1, 2-18:1) transport, ER membrane-Golgi membrane (r_3812)
   1-phosphatidyl-1D-myo-inositol (1-18:1, 2-18:1) [endoplasmic reticulum membrane] => 1-phosphatidyl-1D-myo-inositol (1-18:1, 2-18:1) [Golgi membrane]

3361. 1-phosphatidyl-1D-myo-inositol (1-18:1, 2-18:1) transport, ER membrane-Golgi membrane (reversible) (r_3812_REV)
   1-phosphatidyl-1D-myo-inositol (1-18:1, 2-18:1) [Golgi membrane] => 1-phosphatidyl-1D-myo-inositol (1-18:1, 2-18:1) [endoplasmic reticulum membrane]

3362. 1-phosphatidyl-1D-myo-inositol (1-18:1, 2-18:1) transport, ER membrane-vacuolar membrane (r_3844)
   1-phosphatidyl-1D-myo-inositol (1-18:1, 2-18:1) [endoplasmic reticulum membrane] => 1-phosphatidyl-1D-myo-inositol (1-18:1, 2-18:1) [vacuolar membrane]

3363. 1-phosphatidyl-1D-myo-inositol (1-18:1, 2-18:1) transport, ER membrane-vacuolar membrane (reversible) (r_3844_REV)
   1-phosphatidyl-1D-myo-inositol (1-18:1, 2-18:1) [vacuolar membrane] => 1-phosphatidyl-1D-myo-inositol (1-18:1, 2-18:1) [endoplasmic reticulum membrane]

3364. 1-phosphatidyl-1D-myo-inositol (1-18:1, 2-18:1) transport, ER membrane-cell envelope (r_3876)
   1-phosphatidyl-1D-myo-inositol (1-18:1, 2-18:1) [endoplasmic reticulum membrane] => 1-phosphatidyl-1D-myo-inositol (1-18:1, 2-18:1) [cell envelope]

3365. 1-phosphatidyl-1D-myo-inositol (1-18:1, 2-18:1) transport, ER membrane-cell envelope (reversible) (r_3876_REV)
   1-phosphatidyl-1D-myo-inositol (1-18:1, 2-18:1) [cell envelope] => 1-phosphatidyl-1D-myo-inositol (1-18:1, 2-18:1) [endoplasmic reticulum membrane]

3366. 1-phosphatidyl-1D-myo-inositol (1-18:1, 2-18:1) transport, ER membrane-nucleus (r_3936)
   1-phosphatidyl-1D-myo-inositol (1-18:1, 2-18:1) [endoplasmic reticulum membrane] => 1-phosphatidyl-1D-myo-inositol (1-18:1, 2-18:1) [nucleus]

3367. 1-phosphatidyl-1D-myo-inositol (1-18:1, 2-18:1) transport, ER membrane-nucleus (reversible) (r_3936_REV)
   1-phosphatidyl-1D-myo-inositol (1-18:1, 2-18:1) [nucleus] => 1-phosphatidyl-1D-myo-inositol (1-18:1, 2-18:1) [endoplasmic reticulum membrane]

3368. 1-phosphatidyl-1D-myo-inositol (1-18:1, 2-18:1) transport, cytoplasm-ER membrane (reversible) (r_3569_REV)
   1-phosphatidyl-1D-myo-inositol (1-18:1, 2-18:1) [endoplasmic reticulum membrane] => 1-phosphatidyl-1D-myo-inositol (1-18:1, 2-18:1) [cytoplasm]

3369. sn-glycero-3-phosphocholine transport, ER membrane-cytoplasm (r_3570)
   sn-glycero-3-phosphocholine [endoplasmic reticulum membrane] => sn-glycero-3-phosphocholine [cytoplasm]

3370. sn-glycero-3-phosphocholine transport, ER membrane-cytoplasm (reversible) (r_3570_REV)
   sn-glycero-3-phosphocholine [cytoplasm] => sn-glycero-3-phosphocholine [endoplasmic reticulum membrane]

3371. 1-phosphatidyl-1D-myo-inositol 4,5-bisphosphate (1-16:0, 2-16:1) transport, cell envelope-cytoplasm (r_3616)
   1-phosphatidyl-1D-myo-inositol 4,5-bisphosphate (1-16:0, 2-16:1) [cell envelope] => 1-phosphatidyl-1D-myo-inositol 4,5-bisphosphate (1-16:0, 2-16:1) [cytoplasm]

3372. 1-phosphatidyl-1D-myo-inositol 4,5-bisphosphate (1-16:0, 2-16:1) transport, cell envelope-cytoplasm (reversible) (r_3616_REV)
   1-phosphatidyl-1D-myo-inositol 4,5-bisphosphate (1-16:0, 2-16:1) [cytoplasm] => 1-phosphatidyl-1D-myo-inositol 4,5-bisphosphate (1-16:0, 2-16:1) [cell envelope]

3373. 1-phosphatidyl-1D-myo-inositol 4,5-bisphosphate (1-16:0, 2-16:1) transport, cell envelope-ER membrane (r_3919)
   1-phosphatidyl-1D-myo-inositol 4,5-bisphosphate (1-16:0, 2-16:1) [cell envelope] => 1-phosphatidyl-1D-myo-inositol 4,5-bisphosphate (1-16:0, 2-16:1) [endoplasmic reticulum membrane]

3374. 1-phosphatidyl-1D-myo-inositol 4,5-bisphosphate (1-16:0, 2-16:1) transport, cell envelope-ER membrane (reversible) (r_3919_REV)
   1-phosphatidyl-1D-myo-inositol 4,5-bisphosphate (1-16:0, 2-16:1) [endoplasmic reticulum membrane] => 1-phosphatidyl-1D-myo-inositol 4,5-bisphosphate (1-16:0, 2-16:1) [cell envelope]

3375. 1-phosphatidyl-1D-myo-inositol 4,5-bisphosphate (1-16:0, 2-16:1) transport, nucleus-cytoplasm (reversible) (r_3632_REV)
   1-phosphatidyl-1D-myo-inositol 4,5-bisphosphate (1-16:0, 2-16:1) [cytoplasm] => 1-phosphatidyl-1D-myo-inositol 4,5-bisphosphate (1-16:0, 2-16:1) [nucleus]

3376. 1-phosphatidyl-1D-myo-inositol 4,5-bisphosphate (1-16:0, 2-16:1) transport, nucleus-cytoplasm (r_3632)
   1-phosphatidyl-1D-myo-inositol 4,5-bisphosphate (1-16:0, 2-16:1) [nucleus] => 1-phosphatidyl-1D-myo-inositol 4,5-bisphosphate (1-16:0, 2-16:1) [cytoplasm]

3377. 1-phosphatidyl-1D-myo-inositol 4,5-bisphosphate (1-16:1, 2-16:1) transport, cell envelope-cytoplasm (r_3617)
   1-phosphatidyl-1D-myo-inositol 4,5-bisphosphate (1-16:1, 2-16:1) [cell envelope] => 1-phosphatidyl-1D-myo-inositol 4,5-bisphosphate (1-16:1, 2-16:1) [cytoplasm]

3378. 1-phosphatidyl-1D-myo-inositol 4,5-bisphosphate (1-16:1, 2-16:1) transport, cell envelope-cytoplasm (reversible) (r_3617_REV)
   1-phosphatidyl-1D-myo-inositol 4,5-bisphosphate (1-16:1, 2-16:1) [cytoplasm] => 1-phosphatidyl-1D-myo-inositol 4,5-bisphosphate (1-16:1, 2-16:1) [cell envelope]

3379. 1-phosphatidyl-1D-myo-inositol 4,5-bisphosphate (1-16:1, 2-16:1) transport, cell envelope-ER membrane (r_3920)
   1-phosphatidyl-1D-myo-inositol 4,5-bisphosphate (1-16:1, 2-16:1) [cell envelope] => 1-phosphatidyl-1D-myo-inositol 4,5-bisphosphate (1-16:1, 2-16:1) [endoplasmic reticulum membrane]

3380. 1-phosphatidyl-1D-myo-inositol 4,5-bisphosphate (1-16:1, 2-16:1) transport, cell envelope-ER membrane (reversible) (r_3920_REV)
   1-phosphatidyl-1D-myo-inositol 4,5-bisphosphate (1-16:1, 2-16:1) [endoplasmic reticulum membrane] => 1-phosphatidyl-1D-myo-inositol 4,5-bisphosphate (1-16:1, 2-16:1) [cell envelope]

3381. 1-phosphatidyl-1D-myo-inositol 4,5-bisphosphate (1-16:1, 2-16:1) transport, nucleus-cytoplasm (reversible) (r_3633_REV)
   1-phosphatidyl-1D-myo-inositol 4,5-bisphosphate (1-16:1, 2-16:1) [cytoplasm] => 1-phosphatidyl-1D-myo-inositol 4,5-bisphosphate (1-16:1, 2-16:1) [nucleus]

3382. 1-phosphatidyl-1D-myo-inositol 4,5-bisphosphate (1-16:1, 2-16:1) transport, nucleus-cytoplasm (r_3633)
   1-phosphatidyl-1D-myo-inositol 4,5-bisphosphate (1-16:1, 2-16:1) [nucleus] => 1-phosphatidyl-1D-myo-inositol 4,5-bisphosphate (1-16:1, 2-16:1) [cytoplasm]

3383. 1-phosphatidyl-1D-myo-inositol 4,5-bisphosphate (1-18:0, 2-16:1) transport, cell envelope-cytoplasm (r_3618)
   1-phosphatidyl-1D-myo-inositol 4,5-bisphosphate (1-18:0, 2-16:1) [cell envelope] => 1-phosphatidyl-1D-myo-inositol 4,5-bisphosphate (1-18:0, 2-16:1) [cytoplasm]

3384. 1-phosphatidyl-1D-myo-inositol 4,5-bisphosphate (1-18:0, 2-16:1) transport, cell envelope-cytoplasm (reversible) (r_3618_REV)
   1-phosphatidyl-1D-myo-inositol 4,5-bisphosphate (1-18:0, 2-16:1) [cytoplasm] => 1-phosphatidyl-1D-myo-inositol 4,5-bisphosphate (1-18:0, 2-16:1) [cell envelope]

3385. 1-phosphatidyl-1D-myo-inositol 4,5-bisphosphate (1-18:0, 2-16:1) transport, cell envelope-ER membrane (r_3921)
   1-phosphatidyl-1D-myo-inositol 4,5-bisphosphate (1-18:0, 2-16:1) [cell envelope] => 1-phosphatidyl-1D-myo-inositol 4,5-bisphosphate (1-18:0, 2-16:1) [endoplasmic reticulum membrane]

3386. 1-phosphatidyl-1D-myo-inositol 4,5-bisphosphate (1-18:0, 2-16:1) transport, cell envelope-ER membrane (reversible) (r_3921_REV)
   1-phosphatidyl-1D-myo-inositol 4,5-bisphosphate (1-18:0, 2-16:1) [endoplasmic reticulum membrane] => 1-phosphatidyl-1D-myo-inositol 4,5-bisphosphate (1-18:0, 2-16:1) [cell envelope]

3387. 1-phosphatidyl-1D-myo-inositol 4,5-bisphosphate (1-18:0, 2-16:1) transport, nucleus-cytoplasm (reversible) (r_3634_REV)
   1-phosphatidyl-1D-myo-inositol 4,5-bisphosphate (1-18:0, 2-16:1) [cytoplasm] => 1-phosphatidyl-1D-myo-inositol 4,5-bisphosphate (1-18:0, 2-16:1) [nucleus]

3388. 1-phosphatidyl-1D-myo-inositol 4,5-bisphosphate (1-18:0, 2-16:1) transport, nucleus-cytoplasm (r_3634)
   1-phosphatidyl-1D-myo-inositol 4,5-bisphosphate (1-18:0, 2-16:1) [nucleus] => 1-phosphatidyl-1D-myo-inositol 4,5-bisphosphate (1-18:0, 2-16:1) [cytoplasm]

3389. 1-phosphatidyl-1D-myo-inositol 4,5-bisphosphate (1-18:1, 2-16:1) transport, cell envelope-cytoplasm (r_3619)
   1-phosphatidyl-1D-myo-inositol 4,5-bisphosphate (1-18:1, 2-16:1) [cell envelope] => 1-phosphatidyl-1D-myo-inositol 4,5-bisphosphate (1-18:1, 2-16:1) [cytoplasm]

3390. 1-phosphatidyl-1D-myo-inositol 4,5-bisphosphate (1-18:1, 2-16:1) transport, cell envelope-cytoplasm (reversible) (r_3619_REV)
   1-phosphatidyl-1D-myo-inositol 4,5-bisphosphate (1-18:1, 2-16:1) [cytoplasm] => 1-phosphatidyl-1D-myo-inositol 4,5-bisphosphate (1-18:1, 2-16:1) [cell envelope]

3391. 1-phosphatidyl-1D-myo-inositol 4,5-bisphosphate (1-18:1, 2-16:1) transport, cell envelope-ER membrane (r_3922)
   1-phosphatidyl-1D-myo-inositol 4,5-bisphosphate (1-18:1, 2-16:1) [cell envelope] => 1-phosphatidyl-1D-myo-inositol 4,5-bisphosphate (1-18:1, 2-16:1) [endoplasmic reticulum membrane]

3392. 1-phosphatidyl-1D-myo-inositol 4,5-bisphosphate (1-18:1, 2-16:1) transport, cell envelope-ER membrane (reversible) (r_3922_REV)
   1-phosphatidyl-1D-myo-inositol 4,5-bisphosphate (1-18:1, 2-16:1) [endoplasmic reticulum membrane] => 1-phosphatidyl-1D-myo-inositol 4,5-bisphosphate (1-18:1, 2-16:1) [cell envelope]

3393. 1-phosphatidyl-1D-myo-inositol 4,5-bisphosphate (1-18:1, 2-16:1) transport, nucleus-cytoplasm (reversible) (r_3635_REV)
   1-phosphatidyl-1D-myo-inositol 4,5-bisphosphate (1-18:1, 2-16:1) [cytoplasm] => 1-phosphatidyl-1D-myo-inositol 4,5-bisphosphate (1-18:1, 2-16:1) [nucleus]

3394. 1-phosphatidyl-1D-myo-inositol 4,5-bisphosphate (1-18:1, 2-16:1) transport, nucleus-cytoplasm (r_3635)
   1-phosphatidyl-1D-myo-inositol 4,5-bisphosphate (1-18:1, 2-16:1) [nucleus] => 1-phosphatidyl-1D-myo-inositol 4,5-bisphosphate (1-18:1, 2-16:1) [cytoplasm]

3395. 1-phosphatidyl-1D-myo-inositol 4,5-bisphosphate (1-16:0, 2-18:1) transport, cell envelope-cytoplasm (r_3620)
   1-phosphatidyl-1D-myo-inositol 4,5-bisphosphate (1-16:0, 2-18:1) [cell envelope] => 1-phosphatidyl-1D-myo-inositol 4,5-bisphosphate (1-16:0, 2-18:1) [cytoplasm]

3396. 1-phosphatidyl-1D-myo-inositol 4,5-bisphosphate (1-16:0, 2-18:1) transport, cell envelope-cytoplasm (reversible) (r_3620_REV)
   1-phosphatidyl-1D-myo-inositol 4,5-bisphosphate (1-16:0, 2-18:1) [cytoplasm] => 1-phosphatidyl-1D-myo-inositol 4,5-bisphosphate (1-16:0, 2-18:1) [cell envelope]

3397. 1-phosphatidyl-1D-myo-inositol 4,5-bisphosphate (1-16:0, 2-18:1) transport, cell envelope-ER membrane (r_3923)
   1-phosphatidyl-1D-myo-inositol 4,5-bisphosphate (1-16:0, 2-18:1) [cell envelope] => 1-phosphatidyl-1D-myo-inositol 4,5-bisphosphate (1-16:0, 2-18:1) [endoplasmic reticulum membrane]

3398. 1-phosphatidyl-1D-myo-inositol 4,5-bisphosphate (1-16:0, 2-18:1) transport, cell envelope-ER membrane (reversible) (r_3923_REV)
   1-phosphatidyl-1D-myo-inositol 4,5-bisphosphate (1-16:0, 2-18:1) [endoplasmic reticulum membrane] => 1-phosphatidyl-1D-myo-inositol 4,5-bisphosphate (1-16:0, 2-18:1) [cell envelope]

3399. 1-phosphatidyl-1D-myo-inositol 4,5-bisphosphate (1-16:0, 2-18:1) transport, nucleus-cytoplasm (reversible) (r_3636_REV)
   1-phosphatidyl-1D-myo-inositol 4,5-bisphosphate (1-16:0, 2-18:1) [cytoplasm] => 1-phosphatidyl-1D-myo-inositol 4,5-bisphosphate (1-16:0, 2-18:1) [nucleus]

3400. 1-phosphatidyl-1D-myo-inositol 4,5-bisphosphate (1-16:0, 2-18:1) transport, nucleus-cytoplasm (r_3636)
   1-phosphatidyl-1D-myo-inositol 4,5-bisphosphate (1-16:0, 2-18:1) [nucleus] => 1-phosphatidyl-1D-myo-inositol 4,5-bisphosphate (1-16:0, 2-18:1) [cytoplasm]

3401. 1-phosphatidyl-1D-myo-inositol 4,5-bisphosphate (1-16:1, 2-18:1) transport, cell envelope-cytoplasm (r_3621)
   1-phosphatidyl-1D-myo-inositol 4,5-bisphosphate (1-16:1, 2-18:1) [cell envelope] => 1-phosphatidyl-1D-myo-inositol 4,5-bisphosphate (1-16:1, 2-18:1) [cytoplasm]

3402. 1-phosphatidyl-1D-myo-inositol 4,5-bisphosphate (1-16:1, 2-18:1) transport, cell envelope-cytoplasm (reversible) (r_3621_REV)
   1-phosphatidyl-1D-myo-inositol 4,5-bisphosphate (1-16:1, 2-18:1) [cytoplasm] => 1-phosphatidyl-1D-myo-inositol 4,5-bisphosphate (1-16:1, 2-18:1) [cell envelope]

3403. 1-phosphatidyl-1D-myo-inositol 4,5-bisphosphate (1-16:1, 2-18:1) transport, cell envelope-ER membrane (r_3924)
   1-phosphatidyl-1D-myo-inositol 4,5-bisphosphate (1-16:1, 2-18:1) [cell envelope] => 1-phosphatidyl-1D-myo-inositol 4,5-bisphosphate (1-16:1, 2-18:1) [endoplasmic reticulum membrane]

3404. 1-phosphatidyl-1D-myo-inositol 4,5-bisphosphate (1-16:1, 2-18:1) transport, cell envelope-ER membrane (reversible) (r_3924_REV)
   1-phosphatidyl-1D-myo-inositol 4,5-bisphosphate (1-16:1, 2-18:1) [endoplasmic reticulum membrane] => 1-phosphatidyl-1D-myo-inositol 4,5-bisphosphate (1-16:1, 2-18:1) [cell envelope]

3405. 1-phosphatidyl-1D-myo-inositol 4,5-bisphosphate (1-16:1, 2-18:1) transport, nucleus-cytoplasm (reversible) (r_3637_REV)
   1-phosphatidyl-1D-myo-inositol 4,5-bisphosphate (1-16:1, 2-18:1) [cytoplasm] => 1-phosphatidyl-1D-myo-inositol 4,5-bisphosphate (1-16:1, 2-18:1) [nucleus]

3406. 1-phosphatidyl-1D-myo-inositol 4,5-bisphosphate (1-16:1, 2-18:1) transport, nucleus-cytoplasm (r_3637)
   1-phosphatidyl-1D-myo-inositol 4,5-bisphosphate (1-16:1, 2-18:1) [nucleus] => 1-phosphatidyl-1D-myo-inositol 4,5-bisphosphate (1-16:1, 2-18:1) [cytoplasm]

3407. 1-phosphatidyl-1D-myo-inositol 4,5-bisphosphate (1-18:0, 2-18:1) transport, cell envelope-cytoplasm (r_3622)
   1-phosphatidyl-1D-myo-inositol 4,5-bisphosphate (1-18:0, 2-18:1) [cell envelope] => 1-phosphatidyl-1D-myo-inositol 4,5-bisphosphate (1-18:0, 2-18:1) [cytoplasm]

3408. 1-phosphatidyl-1D-myo-inositol 4,5-bisphosphate (1-18:0, 2-18:1) transport, cell envelope-cytoplasm (reversible) (r_3622_REV)
   1-phosphatidyl-1D-myo-inositol 4,5-bisphosphate (1-18:0, 2-18:1) [cytoplasm] => 1-phosphatidyl-1D-myo-inositol 4,5-bisphosphate (1-18:0, 2-18:1) [cell envelope]

3409. 1-phosphatidyl-1D-myo-inositol 4,5-bisphosphate (1-18:0, 2-18:1) transport, cell envelope-ER membrane (r_3925)
   1-phosphatidyl-1D-myo-inositol 4,5-bisphosphate (1-18:0, 2-18:1) [cell envelope] => 1-phosphatidyl-1D-myo-inositol 4,5-bisphosphate (1-18:0, 2-18:1) [endoplasmic reticulum membrane]

3410. 1-phosphatidyl-1D-myo-inositol 4,5-bisphosphate (1-18:0, 2-18:1) transport, cell envelope-ER membrane (reversible) (r_3925_REV)
   1-phosphatidyl-1D-myo-inositol 4,5-bisphosphate (1-18:0, 2-18:1) [endoplasmic reticulum membrane] => 1-phosphatidyl-1D-myo-inositol 4,5-bisphosphate (1-18:0, 2-18:1) [cell envelope]

3411. 1-phosphatidyl-1D-myo-inositol 4,5-bisphosphate (1-18:0, 2-18:1) transport, nucleus-cytoplasm (reversible) (r_3638_REV)
   1-phosphatidyl-1D-myo-inositol 4,5-bisphosphate (1-18:0, 2-18:1) [cytoplasm] => 1-phosphatidyl-1D-myo-inositol 4,5-bisphosphate (1-18:0, 2-18:1) [nucleus]

3412. 1-phosphatidyl-1D-myo-inositol 4,5-bisphosphate (1-18:0, 2-18:1) transport, nucleus-cytoplasm (r_3638)
   1-phosphatidyl-1D-myo-inositol 4,5-bisphosphate (1-18:0, 2-18:1) [nucleus] => 1-phosphatidyl-1D-myo-inositol 4,5-bisphosphate (1-18:0, 2-18:1) [cytoplasm]

3413. 1-phosphatidyl-1D-myo-inositol 4,5-bisphosphate (1-18:1, 2-18:1) transport, cell envelope-cytoplasm (r_3623)
   1-phosphatidyl-1D-myo-inositol 4,5-bisphosphate (1-18:1, 2-18:1) [cell envelope] => 1-phosphatidyl-1D-myo-inositol 4,5-bisphosphate (1-18:1, 2-18:1) [cytoplasm]

3414. 1-phosphatidyl-1D-myo-inositol 4,5-bisphosphate (1-18:1, 2-18:1) transport, cell envelope-cytoplasm (reversible) (r_3623_REV)
   1-phosphatidyl-1D-myo-inositol 4,5-bisphosphate (1-18:1, 2-18:1) [cytoplasm] => 1-phosphatidyl-1D-myo-inositol 4,5-bisphosphate (1-18:1, 2-18:1) [cell envelope]

3415. 1-phosphatidyl-1D-myo-inositol 4,5-bisphosphate (1-18:1, 2-18:1) transport, cell envelope-ER membrane (r_3926)
   1-phosphatidyl-1D-myo-inositol 4,5-bisphosphate (1-18:1, 2-18:1) [cell envelope] => 1-phosphatidyl-1D-myo-inositol 4,5-bisphosphate (1-18:1, 2-18:1) [endoplasmic reticulum membrane]

3416. 1-phosphatidyl-1D-myo-inositol 4,5-bisphosphate (1-18:1, 2-18:1) transport, cell envelope-ER membrane (reversible) (r_3926_REV)
   1-phosphatidyl-1D-myo-inositol 4,5-bisphosphate (1-18:1, 2-18:1) [endoplasmic reticulum membrane] => 1-phosphatidyl-1D-myo-inositol 4,5-bisphosphate (1-18:1, 2-18:1) [cell envelope]

3417. 1-phosphatidyl-1D-myo-inositol 4,5-bisphosphate (1-18:1, 2-18:1) transport, nucleus-cytoplasm (reversible) (r_3639_REV)
   1-phosphatidyl-1D-myo-inositol 4,5-bisphosphate (1-18:1, 2-18:1) [cytoplasm] => 1-phosphatidyl-1D-myo-inositol 4,5-bisphosphate (1-18:1, 2-18:1) [nucleus]

3418. 1-phosphatidyl-1D-myo-inositol 4,5-bisphosphate (1-18:1, 2-18:1) transport, nucleus-cytoplasm (r_3639)
   1-phosphatidyl-1D-myo-inositol 4,5-bisphosphate (1-18:1, 2-18:1) [nucleus] => 1-phosphatidyl-1D-myo-inositol 4,5-bisphosphate (1-18:1, 2-18:1) [cytoplasm]

3419. 1-phosphatidyl-1D-myo-inositol 4-phosphate (1-16:0, 2-16:1) transport, cell envelope-cytoplasm (r_3624)
   1-phosphatidyl-1D-myo-inositol 4-phosphate (1-16:0, 2-16:1) [cell envelope] => 1-phosphatidyl-1D-myo-inositol 4-phosphate (1-16:0, 2-16:1) [cytoplasm]

3420. 1-phosphatidyl-1D-myo-inositol 4-phosphate (1-16:0, 2-16:1) transport, cell envelope-cytoplasm (reversible) (r_3624_REV)
   1-phosphatidyl-1D-myo-inositol 4-phosphate (1-16:0, 2-16:1) [cytoplasm] => 1-phosphatidyl-1D-myo-inositol 4-phosphate (1-16:0, 2-16:1) [cell envelope]

3421. 1-phosphatidyl-1D-myo-inositol 4-phosphate (1-16:0, 2-16:1) transport, cell envelope-ER membrane (r_3911)
   1-phosphatidyl-1D-myo-inositol 4-phosphate (1-16:0, 2-16:1) [cell envelope] => 1-phosphatidyl-1D-myo-inositol 4-phosphate (1-16:0, 2-16:1) [endoplasmic reticulum membrane]

3422. 1-phosphatidyl-1D-myo-inositol 4-phosphate (1-16:0, 2-16:1) transport, cell envelope-ER membrane (reversible) (r_3911_REV)
   1-phosphatidyl-1D-myo-inositol 4-phosphate (1-16:0, 2-16:1) [endoplasmic reticulum membrane] => 1-phosphatidyl-1D-myo-inositol 4-phosphate (1-16:0, 2-16:1) [cell envelope]

3423. 1-phosphatidyl-1D-myo-inositol 4-phosphate (1-16:1, 2-16:1) transport, cell envelope-cytoplasm (r_3625)
   1-phosphatidyl-1D-myo-inositol 4-phosphate (1-16:1, 2-16:1) [cell envelope] => 1-phosphatidyl-1D-myo-inositol 4-phosphate (1-16:1, 2-16:1) [cytoplasm]

3424. 1-phosphatidyl-1D-myo-inositol 4-phosphate (1-16:1, 2-16:1) transport, cell envelope-cytoplasm (reversible) (r_3625_REV)
   1-phosphatidyl-1D-myo-inositol 4-phosphate (1-16:1, 2-16:1) [cytoplasm] => 1-phosphatidyl-1D-myo-inositol 4-phosphate (1-16:1, 2-16:1) [cell envelope]

3425. 1-phosphatidyl-1D-myo-inositol 4-phosphate (1-16:1, 2-16:1) transport, cell envelope-ER membrane (r_3912)
   1-phosphatidyl-1D-myo-inositol 4-phosphate (1-16:1, 2-16:1) [cell envelope] => 1-phosphatidyl-1D-myo-inositol 4-phosphate (1-16:1, 2-16:1) [endoplasmic reticulum membrane]

3426. 1-phosphatidyl-1D-myo-inositol 4-phosphate (1-16:1, 2-16:1) transport, cell envelope-ER membrane (reversible) (r_3912_REV)
   1-phosphatidyl-1D-myo-inositol 4-phosphate (1-16:1, 2-16:1) [endoplasmic reticulum membrane] => 1-phosphatidyl-1D-myo-inositol 4-phosphate (1-16:1, 2-16:1) [cell envelope]

3427. 1-phosphatidyl-1D-myo-inositol 4-phosphate (1-18:0, 2-16:1) transport, cell envelope-cytoplasm (r_3626)
   1-phosphatidyl-1D-myo-inositol 4-phosphate (1-18:0, 2-16:1) [cell envelope] => 1-phosphatidyl-1D-myo-inositol 4-phosphate (1-18:0, 2-16:1) [cytoplasm]

3428. 1-phosphatidyl-1D-myo-inositol 4-phosphate (1-18:0, 2-16:1) transport, cell envelope-cytoplasm (reversible) (r_3626_REV)
   1-phosphatidyl-1D-myo-inositol 4-phosphate (1-18:0, 2-16:1) [cytoplasm] => 1-phosphatidyl-1D-myo-inositol 4-phosphate (1-18:0, 2-16:1) [cell envelope]

3429. 1-phosphatidyl-1D-myo-inositol 4-phosphate (1-18:0, 2-16:1) transport, cell envelope-ER membrane (r_3913)
   1-phosphatidyl-1D-myo-inositol 4-phosphate (1-18:0, 2-16:1) [cell envelope] => 1-phosphatidyl-1D-myo-inositol 4-phosphate (1-18:0, 2-16:1) [endoplasmic reticulum membrane]

3430. 1-phosphatidyl-1D-myo-inositol 4-phosphate (1-18:0, 2-16:1) transport, cell envelope-ER membrane (reversible) (r_3913_REV)
   1-phosphatidyl-1D-myo-inositol 4-phosphate (1-18:0, 2-16:1) [endoplasmic reticulum membrane] => 1-phosphatidyl-1D-myo-inositol 4-phosphate (1-18:0, 2-16:1) [cell envelope]

3431. 1-phosphatidyl-1D-myo-inositol 4-phosphate (1-18:1, 2-16:1) transport, cell envelope-cytoplasm (r_3627)
   1-phosphatidyl-1D-myo-inositol 4-phosphate (1-18:1, 2-16:1) [cell envelope] => 1-phosphatidyl-1D-myo-inositol 4-phosphate (1-18:1, 2-16:1) [cytoplasm]

3432. 1-phosphatidyl-1D-myo-inositol 4-phosphate (1-18:1, 2-16:1) transport, cell envelope-cytoplasm (reversible) (r_3627_REV)
   1-phosphatidyl-1D-myo-inositol 4-phosphate (1-18:1, 2-16:1) [cytoplasm] => 1-phosphatidyl-1D-myo-inositol 4-phosphate (1-18:1, 2-16:1) [cell envelope]

3433. 1-phosphatidyl-1D-myo-inositol 4-phosphate (1-18:1, 2-16:1) transport, cell envelope-ER membrane (r_3914)
   1-phosphatidyl-1D-myo-inositol 4-phosphate (1-18:1, 2-16:1) [cell envelope] => 1-phosphatidyl-1D-myo-inositol 4-phosphate (1-18:1, 2-16:1) [endoplasmic reticulum membrane]

3434. 1-phosphatidyl-1D-myo-inositol 4-phosphate (1-18:1, 2-16:1) transport, cell envelope-ER membrane (reversible) (r_3914_REV)
   1-phosphatidyl-1D-myo-inositol 4-phosphate (1-18:1, 2-16:1) [endoplasmic reticulum membrane] => 1-phosphatidyl-1D-myo-inositol 4-phosphate (1-18:1, 2-16:1) [cell envelope]

3435. 1-phosphatidyl-1D-myo-inositol 4-phosphate (1-16:0, 2-18:1) transport, cell envelope-cytoplasm (r_3628)
   1-phosphatidyl-1D-myo-inositol 4-phosphate (1-16:0, 2-18:1) [cell envelope] => 1-phosphatidyl-1D-myo-inositol 4-phosphate (1-16:0, 2-18:1) [cytoplasm]

3436. 1-phosphatidyl-1D-myo-inositol 4-phosphate (1-16:0, 2-18:1) transport, cell envelope-cytoplasm (reversible) (r_3628_REV)
   1-phosphatidyl-1D-myo-inositol 4-phosphate (1-16:0, 2-18:1) [cytoplasm] => 1-phosphatidyl-1D-myo-inositol 4-phosphate (1-16:0, 2-18:1) [cell envelope]

3437. 1-phosphatidyl-1D-myo-inositol 4-phosphate (1-16:0, 2-18:1) transport, cell envelope-ER membrane (r_3915)
   1-phosphatidyl-1D-myo-inositol 4-phosphate (1-16:0, 2-18:1) [cell envelope] => 1-phosphatidyl-1D-myo-inositol 4-phosphate (1-16:0, 2-18:1) [endoplasmic reticulum membrane]

3438. 1-phosphatidyl-1D-myo-inositol 4-phosphate (1-16:0, 2-18:1) transport, cell envelope-ER membrane (reversible) (r_3915_REV)
   1-phosphatidyl-1D-myo-inositol 4-phosphate (1-16:0, 2-18:1) [endoplasmic reticulum membrane] => 1-phosphatidyl-1D-myo-inositol 4-phosphate (1-16:0, 2-18:1) [cell envelope]

3439. 1-phosphatidyl-1D-myo-inositol 4-phosphate (1-16:1, 2-18:1) transport, cell envelope-cytoplasm (r_3629)
   1-phosphatidyl-1D-myo-inositol 4-phosphate (1-16:1, 2-18:1) [cell envelope] => 1-phosphatidyl-1D-myo-inositol 4-phosphate (1-16:1, 2-18:1) [cytoplasm]

3440. 1-phosphatidyl-1D-myo-inositol 4-phosphate (1-16:1, 2-18:1) transport, cell envelope-cytoplasm (reversible) (r_3629_REV)
   1-phosphatidyl-1D-myo-inositol 4-phosphate (1-16:1, 2-18:1) [cytoplasm] => 1-phosphatidyl-1D-myo-inositol 4-phosphate (1-16:1, 2-18:1) [cell envelope]

3441. 1-phosphatidyl-1D-myo-inositol 4-phosphate (1-16:1, 2-18:1) transport, cell envelope-ER membrane (r_3916)
   1-phosphatidyl-1D-myo-inositol 4-phosphate (1-16:1, 2-18:1) [cell envelope] => 1-phosphatidyl-1D-myo-inositol 4-phosphate (1-16:1, 2-18:1) [endoplasmic reticulum membrane]

3442. 1-phosphatidyl-1D-myo-inositol 4-phosphate (1-16:1, 2-18:1) transport, cell envelope-ER membrane (reversible) (r_3916_REV)
   1-phosphatidyl-1D-myo-inositol 4-phosphate (1-16:1, 2-18:1) [endoplasmic reticulum membrane] => 1-phosphatidyl-1D-myo-inositol 4-phosphate (1-16:1, 2-18:1) [cell envelope]

3443. 1-phosphatidyl-1D-myo-inositol 4-phosphate (1-18:0, 2-18:1) transport, cell envelope-cytoplasm (r_3630)
   1-phosphatidyl-1D-myo-inositol 4-phosphate (1-18:0, 2-18:1) [cell envelope] => 1-phosphatidyl-1D-myo-inositol 4-phosphate (1-18:0, 2-18:1) [cytoplasm]

3444. 1-phosphatidyl-1D-myo-inositol 4-phosphate (1-18:0, 2-18:1) transport, cell envelope-cytoplasm (reversible) (r_3630_REV)
   1-phosphatidyl-1D-myo-inositol 4-phosphate (1-18:0, 2-18:1) [cytoplasm] => 1-phosphatidyl-1D-myo-inositol 4-phosphate (1-18:0, 2-18:1) [cell envelope]

3445. 1-phosphatidyl-1D-myo-inositol 4-phosphate (1-18:0, 2-18:1) transport, cell envelope-ER membrane (r_3917)
   1-phosphatidyl-1D-myo-inositol 4-phosphate (1-18:0, 2-18:1) [cell envelope] => 1-phosphatidyl-1D-myo-inositol 4-phosphate (1-18:0, 2-18:1) [endoplasmic reticulum membrane]

3446. 1-phosphatidyl-1D-myo-inositol 4-phosphate (1-18:0, 2-18:1) transport, cell envelope-ER membrane (reversible) (r_3917_REV)
   1-phosphatidyl-1D-myo-inositol 4-phosphate (1-18:0, 2-18:1) [endoplasmic reticulum membrane] => 1-phosphatidyl-1D-myo-inositol 4-phosphate (1-18:0, 2-18:1) [cell envelope]

3447. 1-phosphatidyl-1D-myo-inositol 4-phosphate (1-18:1, 2-18:1) transport, cell envelope-cytoplasm (r_3631)
   1-phosphatidyl-1D-myo-inositol 4-phosphate (1-18:1, 2-18:1) [cell envelope] => 1-phosphatidyl-1D-myo-inositol 4-phosphate (1-18:1, 2-18:1) [cytoplasm]

3448. 1-phosphatidyl-1D-myo-inositol 4-phosphate (1-18:1, 2-18:1) transport, cell envelope-cytoplasm (reversible) (r_3631_REV)
   1-phosphatidyl-1D-myo-inositol 4-phosphate (1-18:1, 2-18:1) [cytoplasm] => 1-phosphatidyl-1D-myo-inositol 4-phosphate (1-18:1, 2-18:1) [cell envelope]

3449. 1-phosphatidyl-1D-myo-inositol 4-phosphate (1-18:1, 2-18:1) transport, cell envelope-ER membrane (r_3918)
   1-phosphatidyl-1D-myo-inositol 4-phosphate (1-18:1, 2-18:1) [cell envelope] => 1-phosphatidyl-1D-myo-inositol 4-phosphate (1-18:1, 2-18:1) [endoplasmic reticulum membrane]

3450. 1-phosphatidyl-1D-myo-inositol 4-phosphate (1-18:1, 2-18:1) transport, cell envelope-ER membrane (reversible) (r_3918_REV)
   1-phosphatidyl-1D-myo-inositol 4-phosphate (1-18:1, 2-18:1) [endoplasmic reticulum membrane] => 1-phosphatidyl-1D-myo-inositol 4-phosphate (1-18:1, 2-18:1) [cell envelope]

3451. 1-phosphatidyl-1D-myo-inositol 3,5-bisphosphate (1-16:0, 2-16:1) transport, vacuolar membrane-cytoplasm (r_3654)
   1-phosphatidyl-1D-myo-inositol 3,5-bisphosphate (1-16:0, 2-16:1) [vacuolar membrane] => 1-phosphatidyl-1D-myo-inositol 3,5-bisphosphate (1-16:0, 2-16:1) [cytoplasm]

3452. 1-phosphatidyl-1D-myo-inositol 3,5-bisphosphate (1-16:0, 2-16:1) transport, vacuolar membrane-cytoplasm (reversible) (r_3654_REV)
   1-phosphatidyl-1D-myo-inositol 3,5-bisphosphate (1-16:0, 2-16:1) [cytoplasm] => 1-phosphatidyl-1D-myo-inositol 3,5-bisphosphate (1-16:0, 2-16:1) [vacuolar membrane]

3453. 1-phosphatidyl-1D-myo-inositol 3,5-bisphosphate (1-16:0, 2-16:1) transport, vacuolar membrane-cell envelope (r_3949)
   1-phosphatidyl-1D-myo-inositol 3,5-bisphosphate (1-16:0, 2-16:1) [vacuolar membrane] => 1-phosphatidyl-1D-myo-inositol 3,5-bisphosphate (1-16:0, 2-16:1) [cell envelope]

3454. 1-phosphatidyl-1D-myo-inositol 3,5-bisphosphate (1-16:0, 2-16:1) transport, vacuolar membrane-cell envelope (reversible) (r_3949_REV)
   1-phosphatidyl-1D-myo-inositol 3,5-bisphosphate (1-16:0, 2-16:1) [cell envelope] => 1-phosphatidyl-1D-myo-inositol 3,5-bisphosphate (1-16:0, 2-16:1) [vacuolar membrane]

3455. 1-phosphatidyl-1D-myo-inositol 3,5-bisphosphate (1-16:1, 2-16:1) transport, vacuolar membrane-cytoplasm (r_3655)
   1-phosphatidyl-1D-myo-inositol 3,5-bisphosphate (1-16:1, 2-16:1) [vacuolar membrane] => 1-phosphatidyl-1D-myo-inositol 3,5-bisphosphate (1-16:1, 2-16:1) [cytoplasm]

3456. 1-phosphatidyl-1D-myo-inositol 3,5-bisphosphate (1-16:1, 2-16:1) transport, vacuolar membrane-cytoplasm (reversible) (r_3655_REV)
   1-phosphatidyl-1D-myo-inositol 3,5-bisphosphate (1-16:1, 2-16:1) [cytoplasm] => 1-phosphatidyl-1D-myo-inositol 3,5-bisphosphate (1-16:1, 2-16:1) [vacuolar membrane]

3457. 1-phosphatidyl-1D-myo-inositol 3,5-bisphosphate (1-16:1, 2-16:1) transport, vacuolar membrane-cell envelope (r_3950)
   1-phosphatidyl-1D-myo-inositol 3,5-bisphosphate (1-16:1, 2-16:1) [vacuolar membrane] => 1-phosphatidyl-1D-myo-inositol 3,5-bisphosphate (1-16:1, 2-16:1) [cell envelope]

3458. 1-phosphatidyl-1D-myo-inositol 3,5-bisphosphate (1-16:1, 2-16:1) transport, vacuolar membrane-cell envelope (reversible) (r_3950_REV)
   1-phosphatidyl-1D-myo-inositol 3,5-bisphosphate (1-16:1, 2-16:1) [cell envelope] => 1-phosphatidyl-1D-myo-inositol 3,5-bisphosphate (1-16:1, 2-16:1) [vacuolar membrane]

3459. 1-phosphatidyl-1D-myo-inositol 3,5-bisphosphate (1-18:0, 2-16:1) transport, vacuolar membrane-cytoplasm (r_3656)
   1-phosphatidyl-1D-myo-inositol 3,5-bisphosphate (1-18:0, 2-16:1) [vacuolar membrane] => 1-phosphatidyl-1D-myo-inositol 3,5-bisphosphate (1-18:0, 2-16:1) [cytoplasm]

3460. 1-phosphatidyl-1D-myo-inositol 3,5-bisphosphate (1-18:0, 2-16:1) transport, vacuolar membrane-cytoplasm (reversible) (r_3656_REV)
   1-phosphatidyl-1D-myo-inositol 3,5-bisphosphate (1-18:0, 2-16:1) [cytoplasm] => 1-phosphatidyl-1D-myo-inositol 3,5-bisphosphate (1-18:0, 2-16:1) [vacuolar membrane]

3461. 1-phosphatidyl-1D-myo-inositol 3,5-bisphosphate (1-18:0, 2-16:1) transport, vacuolar membrane-cell envelope (r_3951)
   1-phosphatidyl-1D-myo-inositol 3,5-bisphosphate (1-18:0, 2-16:1) [vacuolar membrane] => 1-phosphatidyl-1D-myo-inositol 3,5-bisphosphate (1-18:0, 2-16:1) [cell envelope]

3462. 1-phosphatidyl-1D-myo-inositol 3,5-bisphosphate (1-18:0, 2-16:1) transport, vacuolar membrane-cell envelope (reversible) (r_3951_REV)
   1-phosphatidyl-1D-myo-inositol 3,5-bisphosphate (1-18:0, 2-16:1) [cell envelope] => 1-phosphatidyl-1D-myo-inositol 3,5-bisphosphate (1-18:0, 2-16:1) [vacuolar membrane]

3463. 1-phosphatidyl-1D-myo-inositol 3,5-bisphosphate (1-18:1, 2-16:1) transport, vacuolar membrane-cytoplasm (r_3657)
   1-phosphatidyl-1D-myo-inositol 3,5-bisphosphate (1-18:1, 2-16:1) [vacuolar membrane] => 1-phosphatidyl-1D-myo-inositol 3,5-bisphosphate (1-18:1, 2-16:1) [cytoplasm]

3464. 1-phosphatidyl-1D-myo-inositol 3,5-bisphosphate (1-18:1, 2-16:1) transport, vacuolar membrane-cytoplasm (reversible) (r_3657_REV)
   1-phosphatidyl-1D-myo-inositol 3,5-bisphosphate (1-18:1, 2-16:1) [cytoplasm] => 1-phosphatidyl-1D-myo-inositol 3,5-bisphosphate (1-18:1, 2-16:1) [vacuolar membrane]

3465. 1-phosphatidyl-1D-myo-inositol 3,5-bisphosphate (1-18:1, 2-16:1) transport, vacuolar membrane-cell envelope (r_3952)
   1-phosphatidyl-1D-myo-inositol 3,5-bisphosphate (1-18:1, 2-16:1) [vacuolar membrane] => 1-phosphatidyl-1D-myo-inositol 3,5-bisphosphate (1-18:1, 2-16:1) [cell envelope]

3466. 1-phosphatidyl-1D-myo-inositol 3,5-bisphosphate (1-18:1, 2-16:1) transport, vacuolar membrane-cell envelope (reversible) (r_3952_REV)
   1-phosphatidyl-1D-myo-inositol 3,5-bisphosphate (1-18:1, 2-16:1) [cell envelope] => 1-phosphatidyl-1D-myo-inositol 3,5-bisphosphate (1-18:1, 2-16:1) [vacuolar membrane]

3467. 1-phosphatidyl-1D-myo-inositol 3,5-bisphosphate (1-16:0, 2-18:1) transport, vacuolar membrane-cytoplasm (r_3658)
   1-phosphatidyl-1D-myo-inositol 3,5-bisphosphate (1-16:0, 2-18:1) [vacuolar membrane] => 1-phosphatidyl-1D-myo-inositol 3,5-bisphosphate (1-16:0, 2-18:1) [cytoplasm]

3468. 1-phosphatidyl-1D-myo-inositol 3,5-bisphosphate (1-16:0, 2-18:1) transport, vacuolar membrane-cytoplasm (reversible) (r_3658_REV)
   1-phosphatidyl-1D-myo-inositol 3,5-bisphosphate (1-16:0, 2-18:1) [cytoplasm] => 1-phosphatidyl-1D-myo-inositol 3,5-bisphosphate (1-16:0, 2-18:1) [vacuolar membrane]

3469. 1-phosphatidyl-1D-myo-inositol 3,5-bisphosphate (1-16:0, 2-18:1) transport, vacuolar membrane-cell envelope (r_3953)
   1-phosphatidyl-1D-myo-inositol 3,5-bisphosphate (1-16:0, 2-18:1) [vacuolar membrane] => 1-phosphatidyl-1D-myo-inositol 3,5-bisphosphate (1-16:0, 2-18:1) [cell envelope]

3470. 1-phosphatidyl-1D-myo-inositol 3,5-bisphosphate (1-16:0, 2-18:1) transport, vacuolar membrane-cell envelope (reversible) (r_3953_REV)
   1-phosphatidyl-1D-myo-inositol 3,5-bisphosphate (1-16:0, 2-18:1) [cell envelope] => 1-phosphatidyl-1D-myo-inositol 3,5-bisphosphate (1-16:0, 2-18:1) [vacuolar membrane]

3471. 1-phosphatidyl-1D-myo-inositol 3,5-bisphosphate (1-16:1, 2-18:1) transport, vacuolar membrane-cytoplasm (r_3659)
   1-phosphatidyl-1D-myo-inositol 3,5-bisphosphate (1-16:1, 2-18:1) [vacuolar membrane] => 1-phosphatidyl-1D-myo-inositol 3,5-bisphosphate (1-16:1, 2-18:1) [cytoplasm]

3472. 1-phosphatidyl-1D-myo-inositol 3,5-bisphosphate (1-16:1, 2-18:1) transport, vacuolar membrane-cytoplasm (reversible) (r_3659_REV)
   1-phosphatidyl-1D-myo-inositol 3,5-bisphosphate (1-16:1, 2-18:1) [cytoplasm] => 1-phosphatidyl-1D-myo-inositol 3,5-bisphosphate (1-16:1, 2-18:1) [vacuolar membrane]

3473. 1-phosphatidyl-1D-myo-inositol 3,5-bisphosphate (1-16:1, 2-18:1) transport, vacuolar membrane-cell envelope (r_3954)
   1-phosphatidyl-1D-myo-inositol 3,5-bisphosphate (1-16:1, 2-18:1) [vacuolar membrane] => 1-phosphatidyl-1D-myo-inositol 3,5-bisphosphate (1-16:1, 2-18:1) [cell envelope]

3474. 1-phosphatidyl-1D-myo-inositol 3,5-bisphosphate (1-16:1, 2-18:1) transport, vacuolar membrane-cell envelope (reversible) (r_3954_REV)
   1-phosphatidyl-1D-myo-inositol 3,5-bisphosphate (1-16:1, 2-18:1) [cell envelope] => 1-phosphatidyl-1D-myo-inositol 3,5-bisphosphate (1-16:1, 2-18:1) [vacuolar membrane]

3475. 1-phosphatidyl-1D-myo-inositol 3,5-bisphosphate (1-18:0, 2-18:1) transport, vacuolar membrane-cytoplasm (r_3660)
   1-phosphatidyl-1D-myo-inositol 3,5-bisphosphate (1-18:0, 2-18:1) [vacuolar membrane] => 1-phosphatidyl-1D-myo-inositol 3,5-bisphosphate (1-18:0, 2-18:1) [cytoplasm]

3476. 1-phosphatidyl-1D-myo-inositol 3,5-bisphosphate (1-18:0, 2-18:1) transport, vacuolar membrane-cytoplasm (reversible) (r_3660_REV)
   1-phosphatidyl-1D-myo-inositol 3,5-bisphosphate (1-18:0, 2-18:1) [cytoplasm] => 1-phosphatidyl-1D-myo-inositol 3,5-bisphosphate (1-18:0, 2-18:1) [vacuolar membrane]

3477. 1-phosphatidyl-1D-myo-inositol 3,5-bisphosphate (1-18:0, 2-18:1) transport, vacuolar membrane-cell envelope (r_3955)
   1-phosphatidyl-1D-myo-inositol 3,5-bisphosphate (1-18:0, 2-18:1) [vacuolar membrane] => 1-phosphatidyl-1D-myo-inositol 3,5-bisphosphate (1-18:0, 2-18:1) [cell envelope]

3478. 1-phosphatidyl-1D-myo-inositol 3,5-bisphosphate (1-18:0, 2-18:1) transport, vacuolar membrane-cell envelope (reversible) (r_3955_REV)
   1-phosphatidyl-1D-myo-inositol 3,5-bisphosphate (1-18:0, 2-18:1) [cell envelope] => 1-phosphatidyl-1D-myo-inositol 3,5-bisphosphate (1-18:0, 2-18:1) [vacuolar membrane]

3479. 1-phosphatidyl-1D-myo-inositol 3,5-bisphosphate (1-18:1, 2-18:1) transport, vacuolar membrane-cytoplasm (r_3661)
   1-phosphatidyl-1D-myo-inositol 3,5-bisphosphate (1-18:1, 2-18:1) [vacuolar membrane] => 1-phosphatidyl-1D-myo-inositol 3,5-bisphosphate (1-18:1, 2-18:1) [cytoplasm]

3480. 1-phosphatidyl-1D-myo-inositol 3,5-bisphosphate (1-18:1, 2-18:1) transport, vacuolar membrane-cytoplasm (reversible) (r_3661_REV)
   1-phosphatidyl-1D-myo-inositol 3,5-bisphosphate (1-18:1, 2-18:1) [cytoplasm] => 1-phosphatidyl-1D-myo-inositol 3,5-bisphosphate (1-18:1, 2-18:1) [vacuolar membrane]

3481. 1-phosphatidyl-1D-myo-inositol 3,5-bisphosphate (1-18:1, 2-18:1) transport, vacuolar membrane-cell envelope (r_3956)
   1-phosphatidyl-1D-myo-inositol 3,5-bisphosphate (1-18:1, 2-18:1) [vacuolar membrane] => 1-phosphatidyl-1D-myo-inositol 3,5-bisphosphate (1-18:1, 2-18:1) [cell envelope]

3482. 1-phosphatidyl-1D-myo-inositol 3,5-bisphosphate (1-18:1, 2-18:1) transport, vacuolar membrane-cell envelope (reversible) (r_3956_REV)
   1-phosphatidyl-1D-myo-inositol 3,5-bisphosphate (1-18:1, 2-18:1) [cell envelope] => 1-phosphatidyl-1D-myo-inositol 3,5-bisphosphate (1-18:1, 2-18:1) [vacuolar membrane]

3483. lignoceric acid transport, ER membrane-lipid particle (r_3683)
   lignoceric acid [endoplasmic reticulum membrane] => lignoceric acid [lipid particle]

3484. lignoceric acid transport, ER membrane-lipid particle (reversible) (r_3683_REV)
   lignoceric acid [lipid particle] => lignoceric acid [endoplasmic reticulum membrane]

3485. lignoceric acid transport, ER membrane-ER (r_3937)
   lignoceric acid [endoplasmic reticulum membrane] => lignoceric acid [endoplasmic reticulum]

3486. lignoceric acid transport, ER membrane-ER (reversible) (r_3937_REV)
   lignoceric acid [endoplasmic reticulum] => lignoceric acid [endoplasmic reticulum membrane]

3487. lignoceric acid transport, cell envelope-ER membrane (reversible) (r_3901_REV)
   lignoceric acid [endoplasmic reticulum membrane] => lignoceric acid [cell envelope]